Organism: Phyllobacterium sophorae. Proteins placed by automatic annotation (unreviewed entries).

Member: mannonate dehydratase (EC 4.2.1.8). Genes: uxuA (CU103_02100, A0A2P7BL26)
  D-mannonate = 2-dehydro-3-deoxy-D-gluconate + H2O [RHEA:20097]
Member: glucuronate isomerase (EC 5.3.1.12). Genes: uxaC (CU103_02110, A0A2P7BM93)
  aldehydo-D-galacturonate = keto-D-tagaturonate [RHEA:27702]
  D-glucuronate = D-fructuronate [RHEA:13049]

Pathway: pentose and glucuronate interconversion (carbohydrate metabolism) in Phyllobacterium sophorae.
